A KEGG organism pathway
Organism: Amyelois transitella (navel orangeworm) (Eukaryotes > Animals > Insects > Lepidoptera)
Genes are placed on KEGG's reference pathway by orthology. The organism may not use every step.
Only part of this genome's gene assignments is listed here.

## Reaction sequence 1
1) Acetyl-CoA <=> Acetoacetyl-CoA. 2 Acetyl-CoA <=> CoA + Acetoacetyl-CoA (R00238, EC 2.3.1.9). Catalysed by acetyl-CoA C-acetyltransferase: Acat1 (106136112).
2) Acetoacetyl-CoA + Acetyl-CoA => (S)-3-Hydroxy-3-methylglutaryl-CoA. (S)-3-Hydroxy-3-methylglutaryl-CoA + CoA <=> Acetyl-CoA + H2O + Acetoacetyl-CoA (R01978, EC 2.3.3.10). Catalysed by hydroxymethylglutaryl-CoA synthase: Hmg-s (106132493).
3) (S)-3-Hydroxy-3-methylglutaryl-CoA => (R)-Mevalonate. (R)-Mevalonate + CoA + 2 NADP+ <=> (S)-3-Hydroxy-3-methylglutaryl-CoA + 2 NADPH + 2 H+ (R02082, EC 1.1.1.34). Catalysed by hydroxymethylglutaryl-CoA reductase (NADPH): Hmgcr (106141026).
4) (R)-Mevalonate => (R)-5-Phosphomevalonate. ATP + (R)-Mevalonate <=> ADP + (R)-5-Phosphomevalonate (R02245, EC 2.7.1.36). Catalysed by mevalonate kinase: Mk (106138541).
5) (R)-5-Phosphomevalonate => (R)-5-Diphosphomevalonate. ATP + (R)-5-Phosphomevalonate <=> ADP + (R)-5-Diphosphomevalonate (R03245, EC 2.7.4.2). Catalysed by phosphomevalonate kinase: Mpk (106129627).
6) (R)-5-Diphosphomevalonate => Isopentenyl diphosphate. ATP + (R)-5-Diphosphomevalonate <=> ADP + Orthophosphate + Isopentenyl diphosphate + CO2 (R01121, EC 4.1.1.33). Catalysed by diphosphomevalonate decarboxylase: Mvd (106143368).
7) Isopentenyl diphosphate <=> Dimethylallyl diphosphate (R01123, EC 5.3.3.2). Catalysed by isopentenyl-diphosphate Delta-isomerase: Idi (106130512).

## Reaction sequence 2
1) Dimethylallyl diphosphate + Isopentenyl diphosphate => Geranyl diphosphate. Dimethylallyl diphosphate + Isopentenyl diphosphate <=> Diphosphate + Geranyl diphosphate (R01658, EC 2.5.1.1). Catalysed by farnesyl diphosphate synthase: 106132536; geranylgeranyl diphosphate synthase, type III: qm (106142904).
2) Geranyl diphosphate + Isopentenyl diphosphate => trans,trans-Farnesyl diphosphate. Geranyl diphosphate + Isopentenyl diphosphate <=> Diphosphate + trans,trans-Farnesyl diphosphate (R02003, EC 2.5.1.10). Catalysed by farnesyl diphosphate synthase: 106132536; geranylgeranyl diphosphate synthase, type III: qm.
3) trans,trans-Farnesyl diphosphate + Isopentenyl diphosphate => Geranylgeranyl diphosphate. trans,trans-Farnesyl diphosphate + Isopentenyl diphosphate <=> Diphosphate + Geranylgeranyl diphosphate (R02061, EC 2.5.1.29). Catalysed by geranylgeranyl diphosphate synthase, type III: qm.

## Further reactions
trans,trans-Farnesyl diphosphate => ditrans,polycis-Polyprenyl diphosphate. trans,trans-Farnesyl diphosphate + n Isopentenyl diphosphate <=> ditrans,polycis-Polyprenyl diphosphate + n Diphosphate (R05556, EC 2.5.1.87). Catalysed by ditrans,polycis-polyprenyl diphosphate synthase: Dhdds (106134598); dehydrodolichyl diphosphate syntase complex subunit NUS1: Tango14 (106135687).
(2E,6E)-Farnesol <=> 2-trans,6-trans-Farnesal. (2E,6E)-Farnesol + NADP+ <=> 2-trans,6-trans-Farnesal + NADPH + H+ (R03264, EC 1.1.1.216). Catalysed by NADP+-dependent farnesol dehydrogenase: 106137102.
trans,trans-Farnesyl diphosphate => all-trans-Decaprenyl diphosphate. trans,trans-Farnesyl diphosphate + 7 Isopentenyl diphosphate <=> all-trans-Decaprenyl diphosphate + 7 Diphosphate (R09249, EC 2.5.1.91). Catalysed by decaprenyl-diphosphate synthase subunit 1: qless (106134616).
trans,trans-Farnesyl diphosphate => S-Farnesyl protein. trans,trans-Farnesyl diphosphate + Protein-cysteine <=> S-Farnesyl protein + Diphosphate (R09844, EC 2.5.1.58). Catalysed by protein farnesyltransferase subunit beta: Fntb (106130370); protein farnesyltransferase/geranylgeranyltransferase type-1 subunit alpha: Fnta (106135503).
S-Farnesyl protein => Protein C-terminal S-farnesyl-L-cysteine. S-Farnesyl protein + H2O <=> Protein C-terminal S-farnesyl-L-cysteine + Peptide (R09845, EC 3.4.24.84). Catalysed by STE24 endopeptidase: 106136352; intramembrane prenyl-peptidase: Sras (106129746).
Protein C-terminal S-farnesyl-L-cysteine => Protein C-terminal S-farnesyl-L-cysteine methyl ester. S-Adenosyl-L-methionine + Protein C-terminal S-farnesyl-L-cysteine <=> S-Adenosyl-L-homocysteine + Protein C-terminal S-farnesyl-L-cysteine methyl ester (R04496, EC 2.1.1.100). Catalysed by protein-S-isoprenylcysteine O-methyltransferase: ste14 (106133159).

Name of this pathway: Terpenoid backbone biosynthesis - Amyelois transitella (navel orangeworm)
KEGG pathway atra00900
Class: Metabolism > Metabolism of terpenoids and polyketides

## Modules complete in this genome
C10-C20 isoprenoid biosynthesis, non-plant eukaryotes (M00367)
C5 isoprenoid biosynthesis, mevalonate pathway (M00095)
